# Secondary bile acid biosynthesis - Mycolicibacterium smegmatis MC2 155
KEGG pathway msg00121
Organism: Mycolicibacterium smegmatis MC2 155 (Prokaryotes > Bacteria > Actinomycetota > Mycolicibacterium)
The steps and any description are KEGG's general ones. This genome's genes are matched to them by orthology.
Class: Metabolism > Lipid metabolism

[Genes]
MSMEI_5435: Short-chain dehydrogenase/reductase SDR [K00076; EC 1.1.1.159]
MSMEI_0312: AMP-dependent synthetase and ligase [K15868; EC 6.2.1.7]
